Lactobacillus parakefiri strain JCM 8573 (Tjmoutinho/Lactobacillus): genome-scale metabolic model of Lentilactobacillus parakefiri
File 152332.3.xml in the GitHub repository Tjmoutinho/Lactobacillus.

The model has 1069 reactions, 1148 metabolites and 582 genes. Metabolites by compartment: cytosol 1050, extracellular 98.
The model file names no subsystems; reactions are grouped by the subsystem or pathway that their identifiers have in BiGG, VMH, KEGG or MetaCyc, so a group may be only a fragment of its pathway.

Subsystems (reactions, genes):
- Reactions with no subsystem: 277, 207
- Transport: 103, 96
- Exchange and demand reactions: 99, 0
- Purine metabolism: 50, 43
- Pyrimidine metabolism: 45, 40
- Arginine and proline metabolism: 20, 16
- Porphyrin and chlorophyll metabolism: 19, 6
- Glycolysis / Gluconeogenesis: 18, 28
- Glycine, serine and threonine metabolism: 18, 30
- Fatty acid biosynthesis: 18, 4
- Cysteine and methionine metabolism: 16, 16
- Pentose and glucuronate interconversions: 14, 22
- Galactose metabolism: 13, 10
- Histidine metabolism: 13, 14
- Phenylalanine, tyrosine and tryptophan biosynthesis: 13, 13
- Pentose phosphate pathway: 13, 17
- Alanine, aspartate and glutamate metabolism: 12, 16
- Amino sugar and nucleotide sugar metabolism: 12, 12
- Pantothenate and CoA biosynthesis: 11, 8
- One carbon pool by folate: 11, 7
- Pyruvate metabolism: 11, 16
- Nicotinate and nicotinamide metabolism: 11, 13
- Terpenoid backbone biosynthesis: 10, 9
- Folate biosynthesis: 9, 6
- Glycerophospholipid metabolism: 9, 11
- Ubiquinone and other terpenoid-quinone biosynthesis: 9, 10
- Peptidoglycan biosynthesis: 7, 5
- Starch and sucrose metabolism: 7, 10
- Propanoate metabolism: 7, 9
- Lysine biosynthesis: 7, 4
- Vitamin B6 metabolism: 7, 7
- Thiamine metabolism: 7, 8
- Glyoxylate and dicarboxylate metabolism: 7, 6
- Naphthalene degradation: 7, 7
- Primary bile acid biosynthesis: 6, 6
- Fatty acid elongation: 6, 1
- Anthocyanin biosynthesis: 6, 1
- Glutathione metabolism: 5, 6
- Fructose and mannose metabolism: 5, 6
- beta-Alanine metabolism: 4, 4
- Glycerolipid metabolism: 4, 10
- Streptomycin biosynthesis: 4, 5
- Atrazine degradation: 4, 2
- Retinol metabolism: 4, 7
- Valine, leucine and isoleucine degradation: 4, 3
- Sphingolipid metabolism: 3, 2
- Phenylalanine metabolism: 3, 5
- Geraniol degradation: 3, 1
- Lysine degradation: 3, 2
- Butanoate metabolism: 3, 3
- superpathway of chorismate metabolism: 3, 1
- Drug metabolism - cytochrome P450: 3, 6
- Tryptophan metabolism: 3, 2
- D-Glutamine and D-glutamate metabolism: 3, 3
- Limonene and pinene degradation: 2, 1
- Methane metabolism: 2, 3
- Ascorbate and aldarate metabolism: 2, 2
- Taurine and hypotaurine metabolism: 2, 3
- Inositol phosphate metabolism: 2, 1
- Fatty Acid Degradation: 2, 7
- Steroid biosynthesis: 2, 1
- Riboflavin metabolism: 2, 1
- Arachidonic acid metabolism: 2, 1
- Ether lipid metabolism: 2, 1
- Polycyclic aromatic hydrocarbon degradation: 2, 1
- Chloroalkane and chloroalkene degradation: 2, 6
- Carbon fixation in photosynthetic organisms: 2, 3
- D-Alanine metabolism: 2, 2
- Carotenoid biosynthesis: 2, 3
- Glycosphingolipid biosynthesis - ganglio series: 2, 2
- Zeatin biosynthesis: 2, 1
- Drug metabolism - other enzymes: 2, 2
- Tyrosine metabolism: 2, 8
- glycine betaine biosynthesis IV (from glycine): 2, 0
- S-adenosyl-L-methionine cycle I: 1, 1
- homospermidine biosynthesis: 1, 2
- (aminomethyl)phosphonate degradation: 1, 1
- Tropane, piperidine and pyridine alkaloid biosynthesis: 1, 2
- Phosphonate and phosphinate metabolism: 1, 1
- 2-deoxy-D-glucose 6-phosphate degradation: 1, 1
- pyruvate fermentation to opines: 1, 1
- L-proline biosynthesis II (from arginine): 1, 1
- poly(ribitol phosphate) wall teichoic acid biosynthesis I (B. subtilis): 1, 1
- fructan biosynthesis: 1, 2
- glycerol degradation I: 1, 1
- citrate lyase activation: 1, 1
- Clavulanic acid biosynthesis: 1, 2
- Aminobenzoate degradation: 1, 1
- Synthesis and degradation of ketone bodies: 1, 1
- Lipoic acid metabolism: 1, 6
- Flavone and flavonol biosynthesis: 1, 1
- rubber biosynthesis: 1, 1
- Nitrogen metabolism: 1, 1
- sophoraflavanone G biosynthesis: 1, 1
- heterolactic fermentation: 1, 2
- ATP biosynthesis: 1, 4
- Citrate cycle (TCA cycle): 1, 1
- Lipopolysaccharide biosynthesis: 1, 1
- superpathway of methylglyoxal degradation: 1, 3
- dibenzothiophene desulfurization: 1, 2
- lactose degradation II: 1, 1
- Cyanoamino acid metabolism: 1, 1
- Metabolism of xenobiotics by cytochrome P450: 1, 6
- Benzoate degradation: 1, 1
- L-lysine biosynthesis V: 1, 1
- Sesquiterpenoid and triterpenoid biosynthesis: 1, 1
- Styrene degradation: 1, 1
- C5-Branched dibasic acid metabolism: 1, 1
- sedoheptulose bisphosphate bypass: 1, 2
- pentose phosphate pathway (oxidative branch) I: 1, 1
- superpathway of pentose and pentitol degradation: 1, 2
- L-isoleucine degradation I: 1, 0
- enterobacterial common antigen biosynthesis: 1, 0
- L-leucine degradation I: 1, 0

Biomass reaction GramPositiveBiomass auto biomass: 41.2914 ATP + 0.00793966 NAD + 0.00793966 NADP + 0.00793966 CoA + 0.00793966 FAD + 0.00793966 Pyridoxal phosphate + 0.00793966 S-Adenosyl-L-methionine + 0.261005 L-Glutamate + 0.00793966 Heme + 0.00793966 Mn2+ + 0.409331 Glycine + 0.00793966 Zn2+ + 0.267561 L-Alanine + 0.0424026 GTP + 0.323695 L-Lysine + 0.148326 L-Aspartate + 0.00793966 GSH + 0.00793966 Sulfate + 0.193398 L-Arginine + 0.0261242 CTP + 0.261005 L-Glutamine + 0.216753 L-Serine + 0.00793966 TPP + 0.00793966 Cu2+ + 0.113498 L-Methionine + 0.0282247 UTP + 0.00793966 Ca2+ + 0.0544956 L-Tryptophan + 0.176189 L-Phenylalanine + 41.257 H+ + 0.11104 L-Tyrosine + 0.056954 L-Cysteine + 0.00793966 Tetrahydrofolate + 0.00793966 Cl- + 0.34746 L-Leucine + 0.0151872 dATP + 0.00793966 Putrescine + 0.0819482 L-Histidine + 0.161028 L-Proline + 0.148326 L-Asparagine + 0.00793966 Co2+ + 0.307716 L-Valine + 0.186842 L-Threonine + 0.00793966 Calomide + 0.00793966 10-Formyltetrahydrofolate + 0.00793966 K+ + 0.00793966 Riboflavin + 0.011688 dGTP + 0.00793966 Mg + 0.00793966 Spermidine + 0.270429 L-Isoleucine + 0.00793966 5-Methyltetrahydrofolate + 0.011688 dCTP + 0.0151872 TTP + 0.00793966 Siroheme + 0.00180606 Bactoprenyl diphosphate + 0.00793966 Fe2+ + 0.00793966 fe3 + 0.00180606 tcam + 0.00793966 ACP + 0.00793966 2-Demethylmenaquinone 8 + 0.00793966 Menaquinone 8 + 0.00858713 phosphatidylethanolamine dioctadecanoyl + 0.00858713 Phosphatidylglycerol dioctadecanoyl + 0.00793966 Ubiquinone-8 + 0.00180606 Peptidoglycan polymer (n subunits) + 0.00180606 glycerol teichoic acid (n=45), linked, unsubstituted + 0.00180606 glycerol teichoic acid (n=45), linked, D-ala substituted + 0.00180606 glycerol teichoic acid (n=45), linked, glucose substituted + 0.00858713 Diisoheptadecanoylphosphatidylethanolamine + 0.00858713 Dianteisoheptadecanoylphosphatidylethanolamine + 0.00858713 Diisoheptadecanoylphosphatidylglycerol + 0.00858713 Dianteisoheptadecanoylphosphatidylglycerol + 0.00180606 Stearoyllipoteichoic acid (n=24), linked, unsubstituted + 0.00180606 Isoheptadecanoyllipoteichoic acid (n=24), linked, unsubstituted + 0.00180606 Anteisoheptadecanoyllipoteichoic acid (n=24), linked, unsubstituted + 0.00180606 Stearoyllipoteichoic acid (n=24), linked, glucose substituted + 0.00180606 Isoheptadecanoyllipoteichoic acid (n=24), linked, glucose substituted + 0.00180606 Anteisoheptadecanoyllipoteichoic acid (n=24), linked, glucose substituted + 0.00180606 Stearoyllipoteichoic acid (n=24), linked, N-acetyl-D-glucosamine + 0.00180606 Isoheptadecanoyllipoteichoic acid (n=24), linked, N-acetyl-D-glucosamine + 0.00180606 Anteisoheptadecanoyllipoteichoic acid (n=24), linked, N-acetyl-D-glucosamine + 0.00180606 Stearoyllipoteichoic acid (n=24), linked, D-alanine substituted + 0.00180606 Isoheptadecanoyllipoteichoic acid (n=24), linked, D-alanine substituted + 0.00180606 Anteisoheptadecanoyllipoteichoic acid (n=24), linked, D-alanine substituted + 0.00858713 Stearoylcardiolipin (B. subtilis) + 0.00858713 Isoheptadecanoylcardiolipin (B. subtilis) + 0.00858713 Anteisoheptadecanoylcardiolipin (B. subtilis) + Protein biosynthesis + DNA replication + RNA transcription => 45.354 H2O + 41.257 ADP + 41.2491 Phosphate + 0.184897 PPi + 0.00793966 Dimethylbenzimidazole + 0.00793966 Cobinamide + Biomass + 0.00793966 apo-ACP + 0.00722423 Peptidoglycan polymer (n-1 subunits)